Target: Trav10n
Organism: Mus musculus (translated from human by orthology)
Identifier: A0A075B622

Regulation collected from pathway and interaction resources:
1. Foxp3 (Forkhead box protein P3) regulates transcription of Trav10n [HTRIdb; PMID 20554955]